EMBL GEMs Aromatoleum aromaticum EbN1: Membrane Lipid Metabolism
Organism: Aromatoleum aromaticum EbN1
54 reactions and 44 genes.
The model file names no subsystems; reactions are grouped by the subsystem or pathway that their identifiers have in BiGG, VMH, KEGG or MetaCyc, so a group may be only a fragment of its pathway.

1. Acyl-CoA dehydrogenase (butanoyl-CoA) (ACOAD1f), EC 1.3.99.3
   Butanoyl-CoA + FAD ⇌ Crotonoyl-CoA + FADH2  (cytosol)
   Genes: WP_011236231.1 or WP_011237131.1 or WP_011237875.1 or WP_011238999.1 or WP_011239011.1 or WP_011239012.1 or WP_011239495.1 or WP_011255092.1

2. 3-hydroxyacyl-CoA dehydratase (3-hydroxybutanoyl-CoA) (ECOAH1), EC 4.2.1.55
   (S)-3-Hydroxybutanoyl-CoA ⇌ Crotonoyl-CoA + H2O  (cytosol)
   Genes: WP_011236567.1 or WP_011237056.1 or WP_011238812.1 or WP_011238991.1 or WP_011239501.1 or WP_011254932.1 or WP_011254952.1 or WP_041645920.1

3. Acyl-CoA dehydrogenase (hexanoyl-CoA) (ACOAD2f), EC 1.3.99.3
   FAD + Hexanoyl-CoA (n-C6:0CoA) ⇌ FADH2 + Trans-Hex-2-enoyl-CoA  (cytosol)
   Genes: WP_011236231.1 or WP_011237131.1 or WP_011237875.1 or WP_011238999.1 or WP_011239011.1 or WP_011239012.1 or WP_011239495.1 or WP_011255092.1

4. 3-hydroxyacyl-CoA dehydratase (3-hydroxyhexanoyl-CoA) (ECOAH2), EC 4.2.1.74
   (S)-3-Hydroxyhexanoyl-CoA ⇌ H2O + Trans-Hex-2-enoyl-CoA  (cytosol)
   Genes: WP_011236567.1 or WP_011237056.1 or WP_011238810.1 or WP_011238812.1 or WP_011239501.1 or WP_011254932.1 or WP_011254952.1 or WP_041645920.1

5. Acyl-CoA dehydrogenase (octanoyl-CoA) (ACOAD3f), EC 1.3.99.3
   FAD + Octanoyl-CoA (n-C8:0CoA) ⇌ FADH2 + Trans-Oct-2-enoyl-CoA  (cytosol)
   Genes: WP_011236231.1 or WP_011237131.1 or WP_011238999.1 or WP_011239011.1 or WP_011239012.1 or WP_011239495.1 or WP_011255092.1

6. 3-hydroxyacyl-CoA dehydratase (3-hydroxyoctanoyl-CoA) (ECOAH3), EC 4.2.1.74
   (S)-3-Hydroxyoctanoyl-CoA ⇌ H2O + Trans-Oct-2-enoyl-CoA  (cytosol)
   Genes: WP_011236567.1 or WP_011237056.1 or WP_011238810.1 or WP_011238812.1 or WP_011239501.1 or WP_011254932.1 or WP_011254952.1 or WP_041645920.1

7. Acyl-CoA dehydrogenase (dodecanoyl-CoA) (ACOAD5f), EC 1.3.99.3
   Dodecanoyl-CoA (n-C12:0CoA) + FAD → Trans-Dodec-2-enoyl-CoA + FADH2  (cytosol)
   Genes: WP_011236231.1 or WP_011237131.1 or WP_011238999.1 or WP_011239011.1 or WP_011239012.1 or WP_011239495.1 or WP_011255092.1

8. 3-hydroxyacyl-CoA dehydratase (3-hydroxydodecanoyl-CoA) (ECOAH5), EC 4.2.1.74
   (S)-3-Hydroxydodecanoyl-CoA ⇌ Trans-Dodec-2-enoyl-CoA + H2O  (cytosol)
   Genes: WP_011236567.1 or WP_011237056.1 or WP_011238812.1 or WP_011239501.1 or WP_011254932.1 or WP_011254952.1 or WP_041645920.1

9. Acyl-CoA dehydrogenase (tetradecanoyl-CoA) (ACOAD6f), EC 1.3.99.3
   FAD + Tetradecanoyl-CoA (n-C14:0CoA) ⇌ FADH2 + Trans-Tetradec-2-enoyl-CoA  (cytosol)
   Genes: WP_011236231.1 or WP_011237131.1 or WP_011238999.1 or WP_011239011.1 or WP_011239012.1 or WP_011239495.1 or WP_011255092.1

10. 3-cis-2-trans-enoyl-CoA isomerase (CTECOAI6), EC 5.3.3.8
   Tetradecenoyl-CoA (n-C14:1CoA) ⇌ Trans-Tetradec-2-enoyl-CoA  (cytosol)
   Genes: WP_011236797.1 or WP_011237056.1 or WP_011238812.1 or WP_011239501.1 or WP_011254932.1 or WP_011254952.1

11. 3-hydroxyacyl-CoA dehydratase (3-hydroxytetradecanoyl-CoA) (ECOAH6), EC 4.2.1.74
   (S)-3-Hydroxytetradecanoyl-CoA ⇌ H2O + Trans-Tetradec-2-enoyl-CoA  (cytosol)
   Genes: WP_011236567.1 or WP_011237056.1 or WP_011238810.1 or WP_011238812.1 or WP_011239501.1 or WP_011254932.1 or WP_011254952.1 or WP_041645920.1

12. Acyl-CoA dehydrogenase (octadecanoyl-CoA) (ACOAD8f)
   FAD + Stearoyl-CoA (n-C18:0CoA) ⇌ FADH2 + Trans-Octadec-2-enoyl-CoA  (cytosol)
   Genes: WP_011236231.1 or WP_011237131.1 or WP_011238999.1 or WP_011239011.1 or WP_011239012.1 or WP_011239495.1 or WP_011255092.1

13. 3-cis-2-trans-enoyl-CoA isomerase (CTECOAI8), EC 5.3.3.8
   Octadecenoyl-CoA (n-C18:1CoA) ⇌ Trans-Octadec-2-enoyl-CoA  (cytosol)
   Genes: WP_011236797.1 or WP_011237056.1 or WP_011238812.1 or WP_011239501.1 or WP_011254932.1 or WP_011254952.1

14. 3-hydroxyacyl-CoA dehydratase (3-hydroxyoctadecanoyl-CoA) (ECOAH8), EC 4.2.1.134
   (S)-3-Hydroxyoctadecanoyl-CoA ⇌ H2O + Trans-Octadec-2-enoyl-CoA  (cytosol)
   Genes: WP_011237056.1 or WP_011238812.1 or WP_011239501.1 or WP_011254932.1 or WP_011254952.1 or WP_041645920.1

15. 3-cis-2-trans-enoyl-CoA isomerase (CTECOAI7), EC 5.3.3.8
   Hexadecenoyl-CoA (n-C16:1CoA) ⇌ Trans-Hexadec-2-enoyl-CoA  (cytosol)
   Genes: WP_011236797.1 or WP_011237056.1 or WP_011238812.1 or WP_011239501.1 or WP_011254932.1 or WP_011254952.1

16. Acyl-CoA dehydrogenase (hexadecanoyl-CoA) (ACOAD7f), EC 1.3.99.3
   FAD + Palmitoyl-CoA (n-C16:0CoA) ⇌ FADH2 + Trans-Hexadec-2-enoyl-CoA  (cytosol)
   Genes: WP_011236231.1 or WP_011237131.1 or WP_011238999.1 or WP_011239011.1 or WP_011239012.1 or WP_011239495.1 or WP_011255092.1

17. 3-hydroxyacyl-CoA dehydratase (3-hydroxyhexadecanoyl-CoA) (ECOAH7), EC 4.2.1.74
   (S)-3-Hydroxyhexadecanoyl-CoA ⇌ H2O + Trans-Hexadec-2-enoyl-CoA  (cytosol)
   Genes: WP_011236567.1 or WP_011237056.1 or WP_011238810.1 or WP_011238812.1 or WP_011239501.1 or WP_011254932.1 or WP_011254952.1 or WP_041645920.1

18. Acetyl-CoA C-acetyltransferase (ACACT1r), EC 2.3.1.9
   2 Acetyl-CoA ⇌ Acetoacetyl-CoA + CoA  (cytosol)
   Genes: WP_011237125.1 or WP_011237130.1 or WP_011238757.1 or WP_011238825.1 or WP_011239015.1 or WP_011239044.1 or WP_011254922.1 or WP_011254930.1

19. 3-hydroxyacyl-CoA dehydrogenase (acetoacetyl-CoA) (HACD1), EC 1.1.1.35
   Acetoacetyl-CoA + H+ + NADH ⇌ (S)-3-Hydroxybutanoyl-CoA + NAD+  (cytosol)
   Genes: WP_011238487.1 or WP_011254923.1 or WP_041645920.1 or WP_041648018.1

20. 3-hydroxyacyl-CoA dehydrogenase (acetoacetyl-CoA) (HACD1i), EC 1.1.1.35
   (S)-3-Hydroxybutanoyl-CoA + NAD+ → Acetoacetyl-CoA + H+ + NADH  (cytosol)
   Genes: WP_011236797.1 or WP_011238716.1 or WP_011238991.1 or WP_041645920.1

21. 3-ketoacyl-CoA thiolase (KAT1), EC 2.3.1.9
   Acetoacetyl-CoA + CoA → 2 Acetyl-CoA  (cytosol)
   Genes: WP_011237130.1 or WP_011237874.1 or WP_011254930.1

22. Acetyl-CoA C-acyltransferase (butanoyl-CoA) (r) (ACACT2r), EC 2.3.1.9
   Acetyl-CoA + Butanoyl-CoA ⇌ 3-Oxohexanoyl-CoA + CoA  (cytosol)
   Genes: WP_011237125.1 or WP_011237130.1 or WP_011238825.1 or WP_011254922.1 or WP_011254930.1

23. 3-hydroxyacyl-CoA dehydrogenase (3-oxohexanoyl-CoA) (HACD2), EC 1.1.1.35
   3-Oxohexanoyl-CoA + H+ + NADH ⇌ (S)-3-Hydroxyhexanoyl-CoA + NAD+  (cytosol)
   Genes: WP_011237126.1 or WP_011238487.1 or WP_011254923.1 or WP_041645920.1 or WP_041648018.1

24. 3-hydroxyacyl-CoA dehydrogenase (3-oxohexanoyl-CoA) (HACD2i), EC 1.1.1.35
   (S)-3-Hydroxyhexanoyl-CoA + NAD+ → 3-Oxohexanoyl-CoA + H+ + NADH  (cytosol)
   Genes: WP_011236797.1 or WP_011238716.1 or WP_041645920.1

25. Acetyl-CoA C-acyltransferase (hexanoyl-CoA) (r) (ACACT3r), EC 2.3.1.9
   Acetyl-CoA + Hexanoyl-CoA (n-C6:0CoA) ⇌ 3-Oxooctanoyl-CoA + CoA  (cytosol)
   Genes: WP_011237125.1 or WP_011237130.1 or WP_011238825.1 or WP_011254922.1 or WP_011254930.1

26. 3-hydroxyacyl-CoA dehydrogenase (3-oxooctanoyl-CoA) (HACD3), EC 1.1.1.35
   3-Oxooctanoyl-CoA + H+ + NADH ⇌ (S)-3-Hydroxyoctanoyl-CoA + NAD+  (cytosol)
   Genes: WP_011237126.1 or WP_011238487.1 or WP_011254923.1 or WP_041645920.1 or WP_041648018.1

27. 3-hydroxyacyl-CoA dehydrogenase (3-oxooctanoyl-CoA) (HACD3i), EC 1.1.1.35
   (S)-3-Hydroxyoctanoyl-CoA + NAD+ → 3-Oxooctanoyl-CoA + H+ + NADH  (cytosol)
   Genes: WP_011236797.1 or WP_011238716.1 or WP_041645920.1

28. Acetyl-CoA C-acyltransferase (octanoyl-CoA) (r) (ACACT4r), EC 2.3.1.9
   Acetyl-CoA + Octanoyl-CoA (n-C8:0CoA) ⇌ 3-Oxodecanoyl-CoA + CoA  (cytosol)
   Genes: WP_011237125.1 or WP_011237130.1 or WP_011238825.1 or WP_011254922.1 or WP_011254930.1

29. 3-hydroxyacyl-CoA dehydrogenase (3-oxodecanoyl-CoA) (HACD4), EC 1.1.1.35
   3-Oxodecanoyl-CoA + H+ + NADH ⇌ (S)-3-Hydroxydecanoyl-CoA + NAD+  (cytosol)
   Genes: WP_011237126.1 or WP_011238487.1 or WP_011254923.1 or WP_041645920.1 or WP_041648018.1

30. 3-hydroxyacyl-CoA dehydratase (3-hydroxydecanoyl-CoA) (ECOAH4), EC 4.2.1.74
   (S)-3-Hydroxydecanoyl-CoA ⇌ Trans-Dec-2-enoyl-CoA + H2O  (cytosol)
   Genes: WP_011236567.1 or WP_011237056.1 or WP_011238810.1 or WP_011238812.1 or WP_011239501.1 or WP_011254932.1 or WP_011254952.1 or WP_041645920.1

31. Acyl-CoA dehydrogenase (decanoyl-CoA) (ACOAD4f), EC 1.3.99.3
   Decanoyl-CoA (n-C10:0CoA) + FAD ⇌ Trans-Dec-2-enoyl-CoA + FADH2  (cytosol)
   Genes: WP_011236231.1 or WP_011237131.1 or WP_011238999.1 or WP_011239011.1 or WP_011239012.1 or WP_011239495.1 or WP_011255092.1

32. 3-hydroxyacyl-CoA dehydrogenase (3-oxodecanoyl-CoA) (HACD4i), EC 1.1.1.35
   (S)-3-Hydroxydecanoyl-CoA + NAD+ → 3-Oxodecanoyl-CoA + H+ + NADH  (cytosol)
   Genes: WP_011236797.1 or WP_011238716.1 or WP_041645920.1

33. Acetyl-CoA C-acyltransferase (dodecanoyl-CoA) (r) (ACACT6r), EC 2.3.1.9
   Acetyl-CoA + Dodecanoyl-CoA (n-C12:0CoA) ⇌ 3-Oxotetradecanoyl-CoA + CoA  (cytosol)
   Genes: WP_011237125.1 or WP_011237130.1 or WP_011238825.1 or WP_011254922.1 or WP_011254930.1

34. 3-hydroxyacyl-CoA dehydrogenase (3-oxotetradecanoyl-CoA) (HACD6), EC 1.1.1.35
   3-Oxotetradecanoyl-CoA + H+ + NADH ⇌ (S)-3-Hydroxytetradecanoyl-CoA + NAD+  (cytosol)
   Genes: WP_011237126.1 or WP_011238487.1 or WP_011254923.1 or WP_041645920.1 or WP_041648018.1

35. 3-hydroxyacyl-CoA dehydrogenase (3-oxotetradecanoyl-CoA) (HACD6i), EC 1.1.1.35
   (S)-3-Hydroxytetradecanoyl-CoA + NAD+ → 3-Oxotetradecanoyl-CoA + H+ + NADH  (cytosol)
   Genes: WP_011236797.1 or WP_011238716.1 or WP_041645920.1

36. Acetyl-CoA C-acyltransferase (tetradecanoyl-CoA) (r) (ACACT7r), EC 2.3.1.9
   Acetyl-CoA + Tetradecanoyl-CoA (n-C14:0CoA) ⇌ 3-Oxohexadecanoyl-CoA + CoA  (cytosol)
   Genes: WP_011237125.1 or WP_011237130.1 or WP_011238825.1 or WP_011254922.1 or WP_011254930.1

37. 3-hydroxyacyl-CoA dehydrogenase (3-oxohexadecanoyl-CoA) (HACD7), EC 1.1.1.35
   3-Oxohexadecanoyl-CoA + H+ + NADH ⇌ (S)-3-Hydroxyhexadecanoyl-CoA + NAD+  (cytosol)
   Genes: WP_011237126.1 or WP_011238487.1 or WP_011254923.1 or WP_041645920.1 or WP_041648018.1

38. 3-hydroxyacyl-CoA dehydrogenase (3-oxohexadecanoyl-CoA) (HACD7i), EC 1.1.1.35
   (S)-3-Hydroxyhexadecanoyl-CoA + NAD+ → 3-Oxohexadecanoyl-CoA + H+ + NADH  (cytosol)
   Genes: WP_011236797.1 or WP_011238716.1 or WP_041645920.1

39. Acetyl-CoA acyltransferase (hexadecanoyl-CoA), (r) (ACACT8r)
   3-Oxooctadecanoyl-CoA + CoA ⇌ Acetyl-CoA + Palmitoyl-CoA (n-C16:0CoA)  (cytosol)
   Genes: WP_011237130.1 or WP_011238825.1 or WP_011254922.1 or WP_011254930.1

40. Acetyl-CoA carboxylase (ACCOAC), EC 6.4.1.2
   Acetyl-CoA + ATP + Bicarbonate → ADP + H+ + Malonyl-CoA + Phosphate  (cytosol)
   Genes: WP_011236660.1 and WP_011236661.1 and WP_011238161.1 and WP_011238509.1

41. Malonyl-CoA-ACP transacylase (MCOATA), EC 2.3.1.86
   Acyl carrier protein + Malonyl-CoA ⇌ CoA + Malonyl-[acyl-carrier protein]  (cytosol)
   Genes: WP_011238906.1 or (WP_011238906.1 and WP_011238908.1)

42. Fatty acid biosynthesis (n-C12:0) (C120SN)
   Acetoacetyl-ACP + 14 H+ + 4 Malonyl-[acyl-carrier protein] + 10 NADPH → 4 Acyl carrier protein + 4 CO2 + Dodecanoyl-ACP (n-C12:0ACP) + 5 H2O + 10 NADP+  (cytosol)
   Genes: WP_011238907.1 and WP_011238909.1 and WP_011239210.1 and WP_011239582.1

43. Acetyl-CoA ACP transacylase (ACOATA), EC 2.3.1.86
   Acyl carrier protein + Acetyl-CoA ⇌ Acetyl-ACP + CoA  (cytosol)
   Genes: WP_011238905.1 or WP_011238909.1 or WP_011239781.1 or (WP_011238905.1 and WP_011238908.1)

44. Beta-ketoacyl-ACP synthase (KAS14), EC 2.3.1.86
   Acetyl-ACP + H+ + Malonyl-[acyl-carrier protein] → Acyl carrier protein + Acetoacetyl-ACP + CO2  (cytosol)
   Genes: WP_011238905.1 or WP_011238909.1 or WP_011239781.1

45. Fatty acid biosynthesis (n-C14:0) (C140SN)
   Acetoacetyl-ACP + 17 H+ + 5 Malonyl-[acyl-carrier protein] + 12 NADPH → 5 Acyl carrier protein + 5 CO2 + 6 H2O + Myristoyl-ACP (n-C14:0ACP) + 12 NADP+  (cytosol)
   Genes: WP_011238907.1 and WP_011238909.1 and WP_011239210.1 and WP_011239582.1

46. Fatty acid biosynthesis (n-C16:0) (C160SN)
   Acetoacetyl-ACP + 20 H+ + 6 Malonyl-[acyl-carrier protein] + 14 NADPH → 6 Acyl carrier protein + 6 CO2 + 7 H2O + 14 NADP+ + Palmitoyl-ACP (n-C16:0ACP)  (cytosol)
   Genes: WP_011238907.1 and WP_011238909.1 and WP_011239210.1 and WP_011239582.1

47. 3-hydroxy-myristoyl-ACP synthesis (KAS16)
   Dodecanoyl-ACP (n-C12:0ACP) + 2 H+ + Malonyl-[acyl-carrier protein] + NADPH → (R)-3-Hydroxytetradecanoyl-[acyl-carrier protein] + Acyl carrier protein + CO2 + NADP+  (cytosol)
   Genes: WP_011238907.1 and WP_011238909.1

48. Beta-ketoacyl-ACP synthase (2) (KAS15), EC 2.3.1.180
   Acetyl-CoA + H+ + Malonyl-[acyl-carrier protein] → Acetoacetyl-ACP + CO2 + CoA  (cytosol)
   Genes: WP_011238905.1 or WP_011238909.1 or WP_011239781.1

49. Malonyl-ACP decarboxylase (MACPD), EC 4.1.1.87
   H+ + Malonyl-[acyl-carrier protein] → Acetyl-ACP + CO2  (cytosol)
   Genes: WP_011238905.1 or WP_011238909.1 or WP_011239781.1

50. Acetyl-CoA C-acyltransferase (decanoyl-CoA) (r) (ACACT5r), EC 2.3.1.9
   3-Oxododecanoyl-CoA + CoA → Acetyl-CoA + Decanoyl-CoA (n-C10:0CoA)  (cytosol)
   Genes: WP_011237125.1 or WP_011237130.1 or WP_011238825.1 or WP_011254922.1 or WP_011254930.1

51. 3-hydroxyacyl-CoA dehydrogenase (3-oxododecanoyl-CoA) (HACD5), EC 1.1.1.35
   3-Oxododecanoyl-CoA + H+ + NADH ⇌ (S)-3-Hydroxydodecanoyl-CoA + NAD+  (cytosol)
   Genes: WP_011237126.1 or WP_011238487.1 or WP_011254923.1 or WP_041645920.1 or WP_041648018.1

52. 3-hydroxyacyl-CoA dehydrogenase (3-oxododecanoyl-CoA) (HACD5i), EC 1.1.1.35
   (S)-3-Hydroxydodecanoyl-CoA + NAD+ → 3-Oxododecanoyl-CoA + H+ + NADH  (cytosol)
   Genes: WP_011236797.1 or WP_011238716.1 or WP_041645920.1

53. 3-hydroxyacyl-CoA dehydrogenase (3-oxooctadecanoyl-CoA), peroxisomal (HACD8), EC 1.1.1.35
   3-Oxooctadecanoyl-CoA + H+ + NADH ⇌ (S)-3-Hydroxyoctadecanoyl-CoA + NAD+  (cytosol)
   Genes: WP_011238487.1 or WP_011254923.1 or WP_041645920.1 or WP_041648018.1

54. 3-hydroxyacyl-CoA dehydrogenase (3-oxooctadecanoyl-CoA) (HACD8i), EC 1.1.1.35
   (S)-3-Hydroxyoctadecanoyl-CoA + NAD+ → 3-Oxooctadecanoyl-CoA + H+ + NADH  (cytosol)
   Genes: WP_011236797.1 or WP_041645920.1